Protein homeostasis > ubiquitin-proteasome system > ubiquitin-fold protein conjugation > Cullin-based ubiquitylation complexes > SKP1-CUL1-FBX (SCF) E3 ubiquitin ligase complexes > scaffold component CUL1/CUL2
Vaccinium macrocarpon, MapMan bin assignment (PLAZA 5.0)

Identifier: 19.2.2.8.1.1
Parent bin: Protein homeostasis > ubiquitin-proteasome system > ubiquitin-fold protein conjugation > Cullin-based ubiquitylation complexes > SKP1-CUL1-FBX (SCF) E3 ubiquitin ligase complexes

Genes assigned to this bin (3):
- vmacro02488
- vmacro14987
- vmacro15244
